# Valine, leucine and isoleucine biosynthesis - Billgrantia antri
KEGG pathway hsv00290
Organism: Billgrantia antri (Prokaryotes > Bacteria > other Gammaproteobacteria > Billgrantia)
Genes are placed on KEGG's reference pathway by orthology. The organism may not use every step.
Class: Metabolism > Amino acid metabolism

Valine/isoleucine biosynthesis, pyruvate => valine / 2-oxobutanoate => isoleucine (module M00019, complete in this genome)
Step 1: Pyruvate => (S)-2-Acetolactate. (S)-2-Acetolactate + CO2 <=> 2 Pyruvate (R00226, EC 2.2.1.6). Catalysed by acetolactate synthase I/II/III large subunit: HNO53_05680, HNO53_10875, HNO53_18800; acetolactate synthase I/III small subunit: ilvN (HNO53_18795).
Step 2: (S)-2-Acetolactate <=> 3-Hydroxy-3-methyl-2-oxobutanoic acid (R05071, EC 1.1.1.86). Catalysed by ketol-acid reductoisomerase: ilvC (HNO53_18785).
Step 3: 3-Hydroxy-3-methyl-2-oxobutanoic acid <=> (R)-2,3-Dihydroxy-3-methylbutanoate. (R)-2,3-Dihydroxy-3-methylbutanoate + NADP+ <=> 3-Hydroxy-3-methyl-2-oxobutanoic acid + NADPH + H+ (R04440, EC 1.1.1.86). Catalysed by ketol-acid reductoisomerase: ilvC.
Alternative to steps 2-3: (S)-2-Acetolactate => (R)-2,3-Dihydroxy-3-methylbutanoate. (R)-2,3-Dihydroxy-3-methylbutanoate + NADP+ <=> (S)-2-Acetolactate + NADPH + H+ (R04439, EC 1.1.1.86). Catalysed by ketol-acid reductoisomerase: ilvC.
Step 4: (R)-2,3-Dihydroxy-3-methylbutanoate => 3-Methyl-2-oxobutanoic acid. (R)-2,3-Dihydroxy-3-methylbutanoate <=> 3-Methyl-2-oxobutanoic acid + H2O (R04441, EC 4.2.1.9). Catalysed by dihydroxy-acid dehydratase: ilvD (HNO53_15745), ilvD (HNO53_17145).
Step 5: 3-Methyl-2-oxobutanoic acid => L-Valine. L-Valine + 2-Oxoglutarate <=> 3-Methyl-2-oxobutanoic acid + L-Glutamate (R01214, EC 2.6.1.42). Catalysed by branched-chain amino acid aminotransferase: HNO53_11805, HNO53_18205.
Step 6: New starting compound: 2-Oxobutanoate => (S)-2-Aceto-2-hydroxybutanoate. Pyruvate + 2-Oxobutanoate <=> (S)-2-Aceto-2-hydroxybutanoate + CO2 (R08648, EC 2.2.1.6). Catalysed by acetolactate synthase I/II/III large subunit: HNO53_05680, HNO53_10875, HNO53_18800; acetolactate synthase I/III small subunit: ilvN.
Step 7: (S)-2-Aceto-2-hydroxybutanoate <=> (R)-3-Hydroxy-3-methyl-2-oxopentanoate (R05069, EC 1.1.1.86). Catalysed by ketol-acid reductoisomerase: ilvC.
Step 8: (R)-3-Hydroxy-3-methyl-2-oxopentanoate <=> (R)-2,3-Dihydroxy-3-methylpentanoate. (R)-2,3-Dihydroxy-3-methylpentanoate + NADP+ <=> (R)-3-Hydroxy-3-methyl-2-oxopentanoate + NADPH + H+ (R05068, EC 1.1.1.86). Catalysed by ketol-acid reductoisomerase: ilvC.
Step 9: (R)-2,3-Dihydroxy-3-methylpentanoate => (S)-3-Methyl-2-oxopentanoic acid. (R)-2,3-Dihydroxy-3-methylpentanoate <=> (S)-3-Methyl-2-oxopentanoic acid + H2O (R05070, EC 4.2.1.9). Catalysed by dihydroxy-acid dehydratase: ilvD.
Step 10: (S)-3-Methyl-2-oxopentanoic acid => L-Isoleucine. L-Isoleucine + 2-Oxoglutarate <=> (S)-3-Methyl-2-oxopentanoic acid + L-Glutamate (R02199, EC 2.6.1.42). Catalysed by branched-chain amino acid aminotransferase: HNO53_11805, HNO53_18205.

Leucine biosynthesis, 2-oxoisovalerate => 2-oxoisocaproate (module M00432, complete in this genome)
Step 1: 3-Methyl-2-oxobutanoic acid + Acetyl-CoA => alpha-Isopropylmalate. alpha-Isopropylmalate + CoA <=> Acetyl-CoA + 3-Methyl-2-oxobutanoic acid + H2O (R01213, EC 2.3.3.13). Catalysed by 2-isopropylmalate synthase: leuA (HNO53_15330).
Step 2: alpha-Isopropylmalate <=> (2R,3S)-3-Isopropylmalate. alpha-Isopropylmalate <=> 2-Isopropylmaleate + H2O (R03968, EC 4.2.1.33). Catalysed by 3-isopropylmalate/(R)-2-methylmalate dehydratase large subunit: leuC (HNO53_13265); 3-isopropylmalate/(R)-2-methylmalate dehydratase small subunit: leuD (HNO53_13260). Then: (2R,3S)-3-Isopropylmalate <=> 2-Isopropylmaleate + H2O (R04001, EC 4.2.1.33). Catalysed by 3-isopropylmalate/(R)-2-methylmalate dehydratase large subunit: leuC; 3-isopropylmalate/(R)-2-methylmalate dehydratase small subunit: leuD.
Step 3: (2R,3S)-3-Isopropylmalate => 4-Methyl-2-oxopentanoate. (2R,3S)-3-Isopropylmalate + NAD+ <=> (2S)-2-Isopropyl-3-oxosuccinate + NADH + H+ (R04426, EC 1.1.1.85). Catalysed by 3-isopropylmalate dehydrogenase: leuB (HNO53_13255). Then: 4-Methyl-2-oxopentanoate + CO2 <=> (2S)-2-Isopropyl-3-oxosuccinate (R01652). Non-enzymatic.

Isoleucine biosynthesis, pyruvate => 2-oxobutanoate (module M00535, partly present)
Step 1: Pyruvate => (R)-2-Methylmalate. Reaction R07399. No gene is listed for this step.
Step 2: (R)-2-Methylmalate => 2-Methylmaleate. (R)-2-Methylmalate <=> 2-Methylmaleate + H2O (R03896, EC 4.2.1.35). Catalysed by 3-isopropylmalate/(R)-2-methylmalate dehydratase large subunit: leuC; 3-isopropylmalate/(R)-2-methylmalate dehydratase small subunit: leuD.
Step 3: 2-Methylmaleate => D-erythro-3-Methylmalate. 2-Methylmaleate + H2O <=> D-erythro-3-Methylmalate (R03898, EC 4.2.1.35). Catalysed by 3-isopropylmalate/(R)-2-methylmalate dehydratase large subunit: leuC; 3-isopropylmalate/(R)-2-methylmalate dehydratase small subunit: leuD.
Step 4: D-erythro-3-Methylmalate => 2-Oxobutanoate. 2-Oxobutanoate + CO2 + NADH + H+ <=> D-erythro-3-Methylmalate + NAD+ (R00994, EC 1.1.1.85). Catalysed by 3-isopropylmalate dehydrogenase: leuB.

Further reactions
L-Threonine => 2-Oxobutanoate. L-Threonine <=> 2-Oxobutanoate + Ammonia (R00996, EC 4.3.1.19). Catalysed by threonine dehydratase: ilvA (HNO53_00095), HNO53_08930, eutB (HNO53_16280).
3-Methyl-2-oxobutanoic acid <=> L-Valine. L-Valine + Pyruvate <=> 3-Methyl-2-oxobutanoic acid + L-Alanine (R01215, EC 2.6.1.66). Catalysed by alanine-synthesizing transaminase: HNO53_07600.
3-Methyl-2-oxobutanoic acid => L-Valine. L-Valine + H2O + NAD+ <=> 3-Methyl-2-oxobutanoic acid + Ammonia + NADH + H+ (R01434, EC 1.4.1.9). Catalysed by leucine dehydrogenase: HNO53_10010.
(S)-3-Methyl-2-oxopentanoic acid => L-Isoleucine. L-Isoleucine + NAD+ + H2O <=> (S)-3-Methyl-2-oxopentanoic acid + Ammonia + NADH + H+ (R02196, EC 1.4.1.9). Catalysed by leucine dehydrogenase: HNO53_10010.
L-Leucine <=> 4-Methyl-2-oxopentanoate. L-Leucine + H2O + NAD+ <=> 4-Methyl-2-oxopentanoate + Ammonia + NADH + H+ (R01088, EC 1.4.1.9). Catalysed by leucine dehydrogenase: HNO53_10010.
L-Leucine <=> 4-Methyl-2-oxopentanoate. L-Leucine + 2-Oxoglutarate <=> 4-Methyl-2-oxopentanoate + L-Glutamate (R01090, EC 2.6.1.42). Catalysed by branched-chain amino acid aminotransferase: HNO53_11805, HNO53_18205.

Modules complete in this genome
Valine/isoleucine biosynthesis, pyruvate => valine / 2-oxobutanoate => isoleucine (M00019)
Isoleucine biosynthesis, threonine => 2-oxobutanoate => isoleucine (M00570)
Leucine biosynthesis, 2-oxoisovalerate => 2-oxoisocaproate (M00432)
